Pathway: Peroxisome - Anas platyrhynchos (mallard)
KEGG pathway apla04146
Organism: Anas platyrhynchos (mallard) (Eukaryotes > Animals > Birds > Anseriformes)
Derived from the reference map by orthology, which does not show that the pathway is active here.
Class: Cellular Processes > Transport and catabolism

Peroxisomes are essential organelles that play a key role in redox signalling and lipid homeostasis. They contribute to many crucial metabolic processes such as fatty acid oxidation, biosynthesis of ether lipids and free radical detoxification. The biogenesis of peroxisomes starts with the early peroxins PEX3, PEX16 and PEX19 and proceeds via several steps. The import of membrane proteins into peroxisomes needs PEX19 for recognition, targeting and insertion via docking at PEX3. Matrix proteins in the cytosol are recognized by peroxisomal targeting signals (PTS) and transported to the docking complex at the peroxisomal membrane. Peroxisomes' deficiencies lead to severe and often fatal inherited peroxisomal disorders (PD). PDs are usually classified in two groups. The first group is disorders of peroxisome biogenesis which include Zellweger syndrome, and the second group is single peroxisomal enzyme deficiencies.

Interactions and regulation (reference wiring, genes placed by orthology):
- Key: -> activation, -| inhibition, => induced expression, =| repressed expression, --- binding, -+- dissociation, ..> indirect effect, -/- lost interaction, ... state change.
- PEX1 is linked to PEX6 (relation type not given)
- PEX6 is linked to PEX26 (relation type not given)
- PEX7 is linked to PEX5/PEX5L (relation type not given)
- PEX5/PEX5L is linked to PEX14 (relation type not given)
- PEX13 is linked to PEX14 (relation type not given)

Genes:
- PEX16 (101797464): peroxisomal biogenesis factor 16 [K13335]
- PEX3 (101792848): peroxisomal biogenesis factor 3 [K13336]
- ABCD3 (101801649): ATP-binding cassette sub-family D member 3 isoform X2 [K05677; EC 7.6.2.4]
- PEX1 (101792611): LOW QUALITY PROTEIN: peroxisome biogenesis factor 1 [K13338; EC 3.6.4.-]
- PEX6 (101799329): peroxisome biogenesis factor 6 [K13339; EC 3.6.4.-]
- PEX26 (101804244): peroxisome assembly protein 26 [K13340]
- PEX7 (101799301): peroxisomal biogenesis factor 7 [K13341]
- PEX5 (101796297): peroxisomal biogenesis factor 5 isoform X1 [K13342]
- PEX5L (101799127): PEX5-related protein isoform X3 [K13342]
- PEX14 (101798464): peroxisomal membrane protein PEX14 isoform X1 [K13343]
- PEX13 (101790219): peroxisome biogenesis factor 13 [K13344]
- PEX12 (101797511): peroxisome assembly protein 12 [K13345]
- PEX10 (101792686): peroxisome biogenesis factor 10 isoform X1 [K13346; EC 2.3.2.27]
- PEX2 (101795024): peroxisome biogenesis factor 2 [K06664; EC 2.3.2.27, 2.3.2.36]
- MPV17L2 (101803656): mpv17-like protein 2 [K13348]
- MPV17 (119716456): LOW QUALITY PROTEIN: protein Mpv17 [K13348]
- MPV17L (106016778): mpv17-like protein isoform X2 [K13349]
- PXMP4 (101801778): peroxisomal membrane protein 4 [K13350]
- PEX11A (101795428): peroxisomal membrane protein 11A [K13351]
- PEX11B (119715422): LOW QUALITY PROTEIN: peroxisomal membrane protein 11B [K13352]
- PEX11G (101798645): peroxisomal membrane protein 11C [K13353]
- SLC25A17 (101795533): peroxisomal membrane protein PMP34 [K13354]
- 119715669: peroxisomal membrane protein PMP34 [K13354]
- HACL1 (101798319): 2-hydroxyacyl-CoA lyase 1 isoform X1 [K12261; EC 4.1.2.63]
- AMACR (101803066): alpha-methylacyl-CoA racemase [K01796; EC 5.1.99.4]
- PHYH (101791044): phytanoyl-CoA dioxygenase, peroxisomal [K00477; EC 1.14.11.18]
- ACOX3 (101800622): peroxisomal acyl-coenzyme A oxidase 3 isoform X1 [K00232; EC 1.3.3.6]
- ACOX1 (101800606): peroxisomal acyl-coenzyme A oxidase 1 isoform X1 [K00232; EC 1.3.3.6]
- ACOX2 (101804343): peroxisomal acyl-coenzyme A oxidase 2 [K10214; EC 1.17.99.3]
- HSD17B4 (101791118): peroxisomal multifunctional enzyme type 2 isoform X1 [K12405; EC 1.1.1.-, 4.2.1.107, 4.2.1.119]
- SCP2 (101803933): non-specific lipid-transfer protein [K08764; EC 2.3.1.176]
- 101797844: acyl-coenzyme A amino acid N-acyltransferase 1 isoform X1 [K00659; EC 2.3.1.65, 3.1.2.27, 3.1.2.2]
- EHHADH (101795970): peroxisomal bifunctional enzyme [K07514; EC 4.2.1.17, 1.1.1.35, 5.3.3.8]
- ACAA1 (101797981): 3-ketoacyl-CoA thiolase, peroxisomal [K07513; EC 2.3.1.16]
- DECR2 (101794432): peroxisomal 2,4-dienoyl-CoA reductase isoform X1 [K13237; EC 1.3.1.124]
- ABCD2 (101801888): ATP-binding cassette sub-family D member 2 [K05676; EC 7.6.2.4]
- ABCD4 (101797911): lysosomal cobalamin transporter ABCD4 isoform X1 [K05678; EC 7.6.2.8]
- ACSL1 (101798039): long-chain-fatty-acid--CoA ligase 1 [K01897; EC 6.2.1.3]
- ACSL5 (101801834): long-chain-fatty-acid--CoA ligase 5 [K01897; EC 6.2.1.3]
- ACSL3 (101796118): long-chain-fatty-acid--CoA ligase 3 isoform X1 [K01897; EC 6.2.1.3]
- ACSL4 (101798003): long-chain-fatty-acid--CoA ligase 4 isoform X1 [K01897; EC 6.2.1.3]
- ACSL6 (101790201): long-chain-fatty-acid--CoA ligase 6 isoform X1 [K01897; EC 6.2.1.3]
- PECR (101798712): peroxisomal trans-2-enoyl-CoA reductase [K07753; EC 1.3.1.38]
- ECI2 (101801890): enoyl-CoA delta isomerase 2 isoform X1 [K13239; EC 5.3.3.8]
- NUDT7 (106016707): peroxisomal coenzyme A diphosphatase NUDT7 isoform X1 [K17879; EC 3.6.1.77]
- NUDT12 (101796700): NAD-capped RNA hydrolase NUDT12 [K03426; EC 3.6.1.22]
- NUDT13 (101802135): NAD(P)H pyrophosphatase NUDT13, mitochondrial isoform X1 [K03426; EC 3.6.1.22]
- NUDT19 (101790232): nucleoside diphosphate-linked moiety X motif 19 [K13355; EC 3.6.1.77]
- ACOT8 (101799658): acyl-coenzyme A thioesterase 8 [K11992; EC 3.1.2.27]
- CRAT (101791336): carnitine O-acetyltransferase [K00624; EC 2.3.1.7]
- CROT (101793765): peroxisomal carnitine O-octanoyltransferase [K05940; EC 2.3.1.137]
- MLYCD (101792768): malonyl-CoA decarboxylase, mitochondrial [K01578; EC 4.1.1.9]
- GNPAT (101799745): dihydroxyacetone phosphate acyltransferase isoform X2 [K00649; EC 2.3.1.42]
- FAR2 (101799736): fatty acyl-CoA reductase 2 isoform X1 [K13356; EC 1.2.1.84]
- FAR1 (101798823): fatty acyl-CoA reductase 1 [K13356; EC 1.2.1.84]
- MVK (119718538): LOW QUALITY PROTEIN: mevalonate kinase [K00869; EC 2.7.1.36]
- PMVK (101796838): phosphomevalonate kinase isoform X2 [K13273; EC 2.7.4.2]
- AGXT (101789792): LOW QUALITY PROTEIN: serine--pyruvate aminotransferase [K00830; EC 2.6.1.44, 2.6.1.45, 2.6.1.51]
- DAO (119718513): D-amino-acid oxidase isoform X1 [K00273; EC 1.4.3.3]
- DDO (101803558): D-aspartate oxidase [K00272; EC 1.4.3.1]
- IDH1 (101801445): isocitrate dehydrogenase [NADP] cytoplasmic [K00031; EC 1.1.1.42]
- IDH2 (113844902): isocitrate dehydrogenase [NADP], mitochondrial [K00031; EC 1.1.1.42]
- PAOX (110352281): peroxisomal N(1)-acetyl-spermine/spermidine oxidase [K00308; EC 1.5.3.13]
- PIPOX (113845621): peroxisomal sarcosine oxidase [K00306; EC 1.5.3.1, 1.5.3.7]
- HMGCLL1 (101799028): 3-hydroxymethyl-3-methylglutaryl-CoA lyase, cytoplasmic isoform X1 [K01640; EC 4.1.3.4]
- HMGCL (119713620): LOW QUALITY PROTEIN: hydroxymethylglutaryl-CoA lyase, mitochondrial [K01640; EC 4.1.3.4]
- HAO2 (101792535): hydroxyacid oxidase 2 isoform X1 [K11517; EC 1.1.3.15]
- HAO1 (101804979): hydroxyacid oxidase 1 [K11517; EC 1.1.3.15]
- CAT (101803207): catalase [K03781; EC 1.11.1.6]
- SOD1 (101803303): superoxide dismutase [Cu-Zn] [K04565; EC 1.15.1.1]
- SOD2 (101794928): superoxide dismutase [Mn], mitochondrial [K04564; EC 1.15.1.1]
- NOS2 (101804455): nitric oxide synthase, inducible [K13241; EC 1.14.13.39]
- PRDX1 (101804206): peroxiredoxin-1 [K13279; EC 1.11.1.24]
- EPHX2 (101802271): bifunctional epoxide hydrolase 2 isoform X2 [K08726; EC 3.3.2.10, 3.1.3.76]
- GSTK1 (101798670): glutathione S-transferase kappa 1 [K13299; EC 2.5.1.18]
- XDH (101799192): xanthine dehydrogenase/oxidase isoform X1 [K00106; EC 1.17.1.4, 1.17.3.2]
